TCA cycle in Candidatus Nitrosocosmicus oleophilus MY3

Genome GCF_000802205.1 (Nitrososphaerota); 9 of 16 orthologous groups present.

- GltA, Citrate synthase (COG0372; EC 2.3.3.16): NMY3_RS11290 (WP_196815953.1, 395 aa)
- AcnA, Aconitase A (COG1048; EC 4.2.1.3): NMY3_RS14275 (WP_196816484.1, 778 aa)
- LeuB, Isocitrate dehydrogenase (COG0473; EC 1.1.1.42): NMY3_RS06280 (WP_231100363.1, 341 aa), NMY3_RS10520 (WP_196815815.1, 346 aa)
- SucD, Succinyl-CoA synthetase, alpha subunit (COG0074; EC 6.2.1.5): NMY3_RS14785 (WP_196816577.1, 305 aa)
- SucC, Succinyl-CoA synthetase, beta subunit (COG0045; EC 6.2.1.5): NMY3_RS14790 (WP_196816578.1, 369 aa)
- SdhA, Succinate dehydrogenase, flavoprotein subunit (COG1053; EC 1.3.5.1): NMY3_RS00835 (WP_196817070.1, 605 aa), NMY3_RS04215 (WP_196817680.1, 572 aa), NMY3_RS05815 (WP_196817973.1, 608 aa)
- SdhB/FrdB, Succinate dehydrogenase, Fe-S protein subunit (COG0479; EC 1.3.5.1): NMY3_RS04230 (WP_196817683.1, 258 aa), NMY3_RS16355 (WP_196816868.1, 166 aa)
- FumC, Fumarase hydratase, class II (COG0114; EC 4.2.1.2): NMY3_RS05810 (WP_196817972.1, 566 aa), NMY3_RS09920 (WP_196815714.1, 461 aa)
- Mdh, Malate dehydrogenase (COG0039; EC 1.1.1.37): NMY3_RS08530 (WP_196815471.1, 305 aa)
Not found in this genome: AcnB (COG1049), Icd (COG0538), IcdM (COG2838), SucA (COG0567), TtdA (COG1951), FumA (COG1838), AllD (COG2055)
